Pathway: JAK-STAT signaling pathway - Arvicanthis niloticus (African grass rat)
KEGG pathway anu04630
Organism: Arvicanthis niloticus (African grass rat) (Eukaryotes > Animals > Mammals > Rodents)
The steps and any description are KEGG's general ones. This genome's genes are matched to them by orthology.
Class: Environmental Information Processing > Signal transduction

Interactions and regulation (reference wiring, genes placed by orthology)
* Il2 group (Il2, Il4, Il7, Il9, Il15, Il21, Tslp) activates the complex of Il2ra group (Il2ra, Il2rb, Il2rg, Il4r, Il7r, Il9r, Il15ra, Il21r, 117699160 [TSLPR]) + Jak1/Jak3.
* The complex of Il2ra group + Jak1/Jak3 activates Stat1 group (Stat1, Stat3, Stat6, 117710476 [STAT5A], 117710053 [STAT5B]) by phosphorylation.
* Stat1 group changes state to Stat1 group.
* Stat1 group induces expression of Cish, Socs1 group (Socs1, Socs2, Socs3, Socs4, Socs5, Socs7, Socs6), Bcl2, Bcl2l1, Mcl1, Pim1, Myc group (Myc, 117695826 [MYC], 117695848 [MYC], 117696009 [MYC], 143437312 [MYC], 143437314 [MYC]), Ccnd1/Ccnd2/Ccnd3, Cdkn1a, 117705354 [AOX] group (117705354 [AOX], 117705706 [AOX], 117705708 [AOX], 117706200 [AOX]) and Gfap.
* Cish inhibits Stat1 group, 117710476 [STAT5A]/117710053 [STAT5B], Stat1/Stat3/Stat6, Stat3, Stat3/Stat4, Stat3/117710476 [STAT5A]/117710053 [STAT5B], Stat1/Stat2 and Stat1/Stat3.
* Stat3 changes state to Stat3.
* Stat3 induces expression of Cish, Socs1 group, Bcl2, Bcl2l1, Mcl1, Pim1, Myc group, Ccnd1/Ccnd2/Ccnd3, Cdkn1a, 117705354 [AOX] group and Gfap.
* Socs1 group inhibits Jak1/Jak3, Jak2, the complex of Jak1/Jak2 + Tyk2, the complex of Jak1/Jak3 + Tyk2, the complex of Jak2 + Tyk2, the complex of Jak1 + Tyk2 and Jak1/Jak2.
* Jak1/Jak3 activates Ptpn11 and Pik3cb group (Pik3cb, Pik3ca, Pik3cd, Pik3r3, Pik3r2, Pik3r1) by phosphorylation.
* Pik3cb group indirectly activates Akt1/Akt2/Akt3.
* Akt1/Akt2/Akt3 indirectly activates Mtor.
* The complex of Jak1/Jak3 + Tyk2 activates Ptpn11 and Pik3cb group by phosphorylation.
* The complex of Jak1/Jak2 + Tyk2 activates Ptpn11 and Pik3cb group by phosphorylation.
* Jak2 activates Ptpn11 and Pik3cb group by phosphorylation.
* The complex of Jak1 + Tyk2 activates Ptpn11 and Pik3cb group by phosphorylation.
* The complex of Jak2 + Tyk2 activates Ptpn11 and Pik3cb group by phosphorylation.
* Jak1/Jak2 activates Ptpn11 and Pik3cb group by phosphorylation.
* Stat1/Stat3/Stat6 changes state to Stat1/Stat3/Stat6.
* Stat1/Stat3/Stat6 induces expression of Cish, Socs1 group, Bcl2, Bcl2l1, Mcl1, Pim1, Myc group, Ccnd1/Ccnd2/Ccnd3, Cdkn1a, 117705354 [AOX] group and Gfap.
* 117710476 [STAT5A]/117710053 [STAT5B] changes state to 117710476 [STAT5A]/117710053 [STAT5B].
* 117710476 [STAT5A]/117710053 [STAT5B] induces expression of Cish, Socs1 group, Bcl2, Bcl2l1, Mcl1, Pim1, Myc group, Ccnd1/Ccnd2/Ccnd3, Cdkn1a, 117705354 [AOX] group and Gfap.
* Stat1/Stat2 changes state to Stat1/Stat2.
* Stat1/Stat2 induces expression of Cish, Socs1 group, Bcl2, Bcl2l1, Mcl1, Pim1, Myc group, Ccnd1/Ccnd2/Ccnd3, Cdkn1a, 117705354 [AOX] group and Gfap.
* Stat3/117710476 [STAT5A]/117710053 [STAT5B] changes state to Stat3/117710476 [STAT5A]/117710053 [STAT5B].
* Stat3/117710476 [STAT5A]/117710053 [STAT5B] induces expression of Cish, Socs1 group, Bcl2, Bcl2l1, Mcl1, Pim1, Myc group, Ccnd1/Ccnd2/Ccnd3, Cdkn1a, 117705354 [AOX] group and Gfap.
* Stat3/Stat4 changes state to Stat3/Stat4.
* Stat3/Stat4 induces expression of Cish, Socs1 group, Bcl2, Bcl2l1, Mcl1, Pim1, Myc group, Ccnd1/Ccnd2/Ccnd3, Cdkn1a, 117705354 [AOX] group and Gfap.
* Stat1/Stat3 changes state to Stat1/Stat3.
* Stat1/Stat3 induces expression of Cish, Socs1 group, Bcl2, Bcl2l1, Mcl1, Pim1, Myc group, Ccnd1/Ccnd2/Ccnd3, Cdkn1a, 117705354 [AOX] group and Gfap.
* Stat1/Stat3 changes state to Stat1/Stat3.
* Stat1/Stat3 induces expression of Cish, Socs1 group, Bcl2, Bcl2l1, Mcl1, Pim1, Myc group, Ccnd1/Ccnd2/Ccnd3, Cdkn1a, 117705354 [AOX] group and Gfap.
* Ptpn2 inhibits Jak1/Jak3, Jak2, the complex of Jak1/Jak2 + Tyk2, the complex of Jak1/Jak3 + Tyk2, the complex of Jak2 + Tyk2, the complex of Jak1 + Tyk2 and Jak1/Jak2 by dephosphorylation.
* Ptpn6 inhibits Jak1/Jak3, Jak2, the complex of Jak1/Jak2 + Tyk2, the complex of Jak1/Jak3 + Tyk2, the complex of Jak2 + Tyk2, the complex of Jak1 + Tyk2 and Jak1/Jak2 by dephosphorylation.
* Stam2/Stam activates Jak1/Jak3, Jak2, the complex of Jak1/Jak2 + Tyk2, the complex of Jak1/Jak3 + Tyk2, the complex of Jak2 + Tyk2, the complex of Jak1 + Tyk2 and Jak1/Jak2.
* Il5/Csf2/117710315 [IL3] activates the complex of Jak2 + Il5ra group (Il5ra, 117716491 [IL3RA], 117699159 [CSF2RA], 117718898 [CSF2RB], 117719059 [CSF2RB]).
* The complex of Jak2 + Il5ra group activates 117710476 [STAT5A]/117710053 [STAT5B] by phosphorylation.
* Il6 group (Il6, Il13, Il27, Osm, Lif, Cntf, Ctf1, Clcf1, 117702797 [CTF2]) activates the complex of Jak1/Jak2 + Il4r group (Il4r, Il6r, Il6st, Il11ra, Il13ra1, Il13ra2, Il31ra, Osmr, Lifr, Cntfr) + Tyk2.
* The complex of Jak1/Jak2 + Il4r group + Tyk2 activates Stat1/Stat3/Stat6 by phosphorylation.
* Il10 group (Il10, Il19, Il22, Il20, Il24) activates the complex of Il10ra group (Il10ra, Il10rb, Il20ra, Il20rb, Il22ra1) + Jak1/Jak3 + Tyk2.
* The complex of Il10ra group + Jak1/Jak3 + Tyk2 activates Stat3 by phosphorylation.
* Ptpn2 inhibits Stat1 group, 117710476 [STAT5A]/117710053 [STAT5B], Stat1/Stat3/Stat6, Stat3, Stat3/Stat4, Stat3/117710476 [STAT5A]/117710053 [STAT5B], Stat1/Stat2 and Stat1/Stat3 by dephosphorylation.
* Pias1 group (Pias1, Pias2, Pias3, Pias4) inhibits Stat1 group, 117710476 [STAT5A]/117710053 [STAT5B], Stat1/Stat3/Stat6, Stat3, Stat3/Stat4, Stat3/117710476 [STAT5A]/117710053 [STAT5B], Stat1/Stat2 and Stat1/Stat3.
* Il12a/Il12b/Il23a activates the complex of Jak2 + Il12rb1/Il12rb2/Il23r + Tyk2.
* The complex of Jak2 + Il12rb1/Il12rb2/Il23r + Tyk2 activates Stat3/Stat4 by phosphorylation.
* Epo group (Epo, Gh1, Thpo, Csf3, Lep) activates the complex of Jak2 + Epor group (Epor, Ghr, Prlr, Mpl, Csf3r, Lepr).
* The complex of Jak2 + Epor group activates Stat3/117710476 [STAT5A]/117710053 [STAT5B] by phosphorylation.
* Ifnb1 group (Ifnb1, Ifne, Ifnk, Ifnl3, 117708733 [IFNA], 117709002 [IFNA], 117709023 [IFNA], 117709053 [IFNA], 117709056 [IFNA], 117709071 [IFNA], 117709072 [IFNA], 117709075 [IFNA], 117709078 [IFNA], 117709079 [IFNA], 117709081 [IFNA], 117709083 [IFNA], 117709084 [IFNA], 117709085 [IFNA], 117709086 [IFNA], 117709102 [IFNA], 117693258 [IFNL2_3]) activates the complex of Jak1 + Ifnar1 group (Ifnar1, Ifnar2, Ifnlr1, Il10rb) + Tyk2.
* The complex of Jak1 + Ifnar1 group + Tyk2 activates Stat1/Stat2 by phosphorylation.
* Crebbp/Ep300 activates Stat1 group, 117710476 [STAT5A]/117710053 [STAT5B], Stat1/Stat3/Stat6, Stat3, Stat3/Stat4, Stat3/117710476 [STAT5A]/117710053 [STAT5B], Stat1/Stat2 and Stat1/Stat3.
* Fhl1 ubiquitinates Stat1 group, 117710476 [STAT5A]/117710053 [STAT5B], Stat1/Stat3/Stat6, Stat3, Stat3/Stat4, Stat3/117710476 [STAT5A]/117710053 [STAT5B], Stat1/Stat2 and Stat1/Stat3.
* Ifng activates the complex of Jak1/Jak2 + Ifngr1/Ifngr2.
* The complex of Jak1/Jak2 + Ifngr1/Ifngr2 activates Stat1/Stat3 by phosphorylation.
* Egf/Pdgfa/Pdgfb activates the complex of Jak1/Jak2 + Egfr/Pdgfra/Pdgfrb.
* The complex of Jak1/Jak2 + Egfr/Pdgfra/Pdgfrb activates Stat1/Stat3 by phosphorylation.
* Irf9 binds Stat1/Stat2.
* The complex of Grb2 + Ptpn11 activates Sos2/Sos1.
* Sos2/Sos1 activates Hras.
* Hras activates Raf1.

Genes
* 117705354: aldehyde oxidase 4 isoform X1 [K00157; EC 1.2.3.1]
* 117705706: aldehyde oxidase 2 isoform X1 [K00157; EC 1.2.3.1]
* 117705708: aldehyde oxidase 1 [K00157; EC 1.2.3.1]
* 117706200: aldehyde oxidase 3 isoform X1 [K00157; EC 1.2.3.1]
* Pik3cb (117693421): phosphatidylinositol 4,5-bisphosphate 3-kinase catalytic subunit beta isoform [K00922; EC 2.7.1.153]
* Pik3ca (117706649): phosphatidylinositol 4,5-bisphosphate 3-kinase catalytic subunit alpha isoform [K00922; EC 2.7.1.153]
* Pik3cd (117708986): phosphatidylinositol 4,5-bisphosphate 3-kinase catalytic subunit delta isoform isoform X1 [K00922; EC 2.7.1.153]
* Bcl2 (117716348): apoptosis regulator Bcl-2 isoform X1 [K02161]
* Mcl1 (117706908): induced myeloid leukemia cell differentiation protein Mcl-1 isoform X1 [K02539]
* Pik3r3 (117708961): phosphatidylinositol 3-kinase regulatory subunit gamma isoform X1 [K02649]
* Pik3r2 (117721973): phosphatidylinositol 3-kinase regulatory subunit beta isoform X1 [K02649]
* Pik3r1 (117723761): phosphatidylinositol 3-kinase regulatory subunit alpha isoform X2 [K02649]
* Hras (117706664): GTPase HRas isoform X1 [K02833]
* Sos2 (117716781): son of sevenless homolog 2 isoform X1 [K03099]
* Sos1 (117716983): son of sevenless homolog 1 isoform X1 [K03099]
* Egf (117707556): pro-epidermal growth factor isoform X1 [K04357]
* Pdgfa (117698163): platelet-derived growth factor subunit A isoform X1 [K04359]
* Pdgfa (143438011): platelet-derived growth factor subunit A [K04359]
* Egfr (117712744): epidermal growth factor receptor [K04361; EC 2.7.10.1]
* Pdgfra (117712829): platelet-derived growth factor receptor alpha [K04363; EC 2.7.10.1]
* Grb2 (117711195): growth factor receptor-bound protein 2 [K04364]
* Raf1 (117715476): RAF proto-oncogene serine/threonine-protein kinase isoform X2 [K04366; EC 2.7.11.1]
* 117695826: Myc proto-oncogene protein [K04377]
* 117695848: Myc proto-oncogene protein [K04377]
* 117696009: myc proto-oncogene protein-like [K04377]
* Myc (117719150): myc proto-oncogene protein [K04377]
* 143437312: myc proto-oncogene protein-like [K04377]
* 143437314: myc proto-oncogene protein-like [K04377]
* Jak2 (117713084): tyrosine-protein kinase JAK2 [K04447; EC 2.7.10.2]
* Akt1 (117697536): RAC-alpha serine/threonine-protein kinase isoform X1 [K04456; EC 2.7.11.1]
* Akt2 (117706636): RAC-beta serine/threonine-protein kinase isoform X1 [K04456; EC 2.7.11.1]
* Akt3 (117721481): RAC-gamma serine/threonine-protein kinase isoform X1 [K04456; EC 2.7.11.1]
* Akt1 (143436721): RAC-alpha serine/threonine-protein kinase [K04456; EC 2.7.11.1]
* Crebbp (117710697): CREB-binding protein isoform X1 [K04498; EC 2.3.1.48]
* Ep300 (117718741): histone acetyltransferase p300 isoform X1 [K04498; EC 2.3.1.48]
* Ccnd1 (117711496): G1/S-specific cyclin-D1 isoform X1 [K04503]
* Bcl2l1 (117703673): bcl-2-like protein 1 [K04570]
* Ifng (117696651): interferon gamma [K04687]
* Ifng (143435727): interferon gamma [K04687]
* Stat3 (117710477): signal transducer and activator of transcription 3 isoform X1 [K04692]
* Irf9 (117706177): interferon regulatory factor 9 [K04693]
* Socs1 (117711308): suppressor of cytokine signaling 1 [K04694]
* Socs2 (143436104): suppressor of cytokine signaling 2 [K04695]
* Socs3 (117711957): suppressor of cytokine signaling 3 [K04696]
* Socs4 (117705978): suppressor of cytokine signaling 4 [K04697]
* Socs5 (117716944): suppressor of cytokine signaling 5 [K04698]
* Socs7 (117710590): suppressor of cytokine signaling 7 isoform X1 [K04699]
* Socs6 (117720006): suppressor of cytokine signaling 6 [K04699]
* Cish (117725040): cytokine-inducible SH2-containing protein isoform X1 [K04701]
* Pim1 (117724854): serine/threonine-protein kinase pim-1 [K04702; EC 2.7.11.1]
* Stam2 (117703340): signal transducing adapter molecule 2 isoform X2 [K04705]
* Stam (117713622): signal transducing adapter molecule 1 isoform X1 [K04705]
* Pias1 (117699054): E3 SUMO-protein ligase PIAS1 [K04706; EC 2.3.2.-]
* Pias1 (143439387): E3 SUMO-protein ligase PIAS1 isoform X1 [K04706; EC 2.3.2.-]
* 117710315: interleukin 3 [K04736]
* 117716491: interleukin-3 receptor subunit alpha-like [K04737]
* 117718898: cytokine receptor common subunit beta-like isoform X1 [K04738]
* 117719059: interleukin-3 receptor class 2 subunit beta-like [K04738]
* Il6r (117707604): interleukin-6 receptor subunit alpha [K05055]
* Il11ra (117708311): interleukin 11 receptor alpha [K05056]
* Osmr (117723958): oncostatin M receptor [K05057]
* Lifr (117723755): leukemia inhibitory factor receptor [K05058]
* Cntfr (117709581): ciliary neurotrophic factor receptor [K05059]
* Il6st (117723760): interleukin-6 receptor subunit beta isoform X1 [K05060]
* Csf3r (117709275): granulocyte colony-stimulating factor receptor isoform X1 [K05061]
* Lepr (117709467): leptin receptor isoform X1 [K05062]
* Il12rb1 (117721951): interleukin-12 receptor subunit beta-1 [K05063]
* Il12rb2 (117715472): interleukin-12 receptor subunit beta-2 isoform X1 [K05064]
* Il23r (117714627): interleukin-23 receptor [K05065]
* 117699159: granulocyte-macrophage colony-stimulating factor receptor subunit alpha-like isoform X1 [K05066]
* Il5ra (117715577): interleukin-5 receptor subunit alpha isoform X1 [K05067]
* Il2ra (117714153): interleukin-2 receptor subunit alpha [K05068]
* Il2rb (117719030): interleukin-2 receptor subunit beta isoform X1 [K05069]
* Il2rg (117694639): cytokine receptor common subunit gamma isoform X1 [K05070]
* Il4r (117721253): interleukin-4 receptor subunit alpha isoform X1 [K05071]
* Il7r (117724027): interleukin-7 receptor subunit alpha [K05072]
* Il9r (117711744): interleukin-9 receptor isoform X1 [K05073]
* Il15ra (117713866): interleukin-15 receptor subunit alpha isoform X1 [K05074]
* Il21r (117719392): interleukin-21 receptor [K05075]
* Il13ra1 (117694763): interleukin-13 receptor subunit alpha-1 [K05076]
* Il13ra2 (117694873): interleukin-13 receptor subunit alpha-2 [K05077]
* 117699160: cytokine receptor-like factor 2 [K05078]
* Epor (117713472): erythropoietin receptor [K05079]
* Ghr (117723781): growth hormone receptor [K05080]
* Prlr (117723941): prolactin receptor [K05081]
* Mpl (117709118): thrombopoietin receptor isoform X1 [K05082]
* Pdgfrb (117719688): platelet-derived growth factor receptor beta isoform X1 [K05089; EC 2.7.10.1]
* Ifnar1 (117718162): interferon alpha/beta receptor 1 isoform X1 [K05130]
* Ifnar2 (117718170): interferon alpha/beta receptor 2 [K05131]
* Ifngr1 (117701112): interferon gamma receptor 1 [K05132]
* Ifngr1 (143441018): interferon gamma receptor 1 [K05132]
* Ifngr2 (117718220): interferon gamma receptor 2 [K05133]
* Il10ra (117699155): interleukin-10 receptor subunit alpha isoform X1 [K05134]
* Il10ra (143439118): interleukin-10 receptor subunit alpha [K05134]
* Il10rb (117718250): interleukin-10 receptor subunit beta isoform X1 [K05135]
* Il20ra (143441020): interleukin 20 receptor alpha [K05136]
* Il20rb (117693860): interleukin 20 receptor beta [K05137]
* Il22ra1 (117709087): interleukin 22 receptor alpha 1 [K05138]
* Ifnlr1 (117709651): interferon lambda receptor 1 [K05140]
* Il6 (117720807): interleukin-6 [K05405]
* Il12a (117707571): interleukin-12 subunit alpha [K05406]
* 117708733: interferon alpha-12-like [K05414]
* 117709002: interferon alpha-12-like [K05414]
* 117709023: interferon alpha-9 [K05414]
* 117709053: interferon alpha-1-like [K05414]
* 117709056: interferon alpha-1-like isoform X1 [K05414]
* 117709071: interferon alpha-7-like [K05414]
* 117709072: interferon alpha-12-like [K05414]
* 117709075: interferon alpha-12-like [K05414]
* 117709078: interferon alpha-12-like [K05414]
* 117709079: interferon alpha-1 [K05414]
* 117709081: interferon alpha-12-like [K05414]
* 117709083: interferon alpha-12-like [K05414]
* 117709084: interferon alpha-7 [K05414]
* 117709085: interferon alpha-12-like [K05414]
* 117709086: interferon alpha-7-like [K05414]
* 117709102: interferon alpha-1-like [K05414]
* Ifnb1 (117709633): interferon beta [K05415]
* Osm (117713179): oncostatin M [K05418]
* Lif (117712964): leukemia inhibitory factor [K05419]
* Cntf (117721535): ciliary neurotrophic factor [K05420]
* Clcf1 (117714799): cardiotrophin-like cytokine factor 1 [K05421]
* Ctf1 (117720710): cardiotrophin 1 [K05422]
* Csf3 (117711638): granulocyte colony-stimulating factor [K05423]
* Lep (117720382): leptin [K05424]
* Il12b (117711474): interleukin-12 subunit beta [K05425]
* Il23a (117696811): interleukin-23 subunit alpha [K05426]
* Csf2 (117711918): granulocyte-macrophage colony-stimulating factor [K05427]
* Il5 (117709822): interleukin-5 [K05428]
* Il2 (117707066): interleukin-2 [K05429]
* Il4 (117710319): interleukin-4 [K05430]
* Il7 (117719170): interleukin-7 isoform X1 [K05431]
* Il9 (117714392): interleukin 9 [K05432]
* Il15 (117723173): interleukin-15 isoform X1 [K05433]
* Il21 (117707876): interleukin 21 [K05434]
* Il13 (117711969): interleukin-13 [K05435]
* Tslp (117719637): thymic stromal lymphopoietin [K05436]
* Epo (117698316): erythropoietin isoform X1 [K05437]
* Epo (143437479): erythropoietin [K05437]
* Gh1 (117711092): growth hormone [K05438]
* Ifnk (117708216): interferon kappa [K05441]
* Ifne (117708150): interferon epsilon [K05442]
* Il10 (117716509): interleukin 10 [K05443]
* Il19 (117716562): interleukin 19 [K05444]
* Il22 (117696663): interleukin-22 [K05445]
* Il22 (143435725): interleukin 22 [K05445]
* Gfap (117710881): glial fibrillary acidic protein [K05640]
* Ptpn6 (117714883): tyrosine-protein phosphatase non-receptor type 6 isoform X1 [K05697; EC 3.1.3.48]
* Cdkn1a (117724897): cyclin-dependent kinase inhibitor 1 [K06625]
* Thpo (117718059): thrombopoietin [K06854]
* Mtor (117709409): serine/threonine-protein kinase mTOR [K07203; EC 2.7.11.1]
* Ptpn11 (143437709): tyrosine-protein phosphatase non-receptor type 11 isoform X1 [K07293; EC 3.1.3.48]
* Ccnd2 (117714829): G1/S-specific cyclin-D2 [K10151]
* Ccnd3 (117722295): G1/S-specific cyclin-D3 [K10152]
* Jak1 (117709127): tyrosine-protein kinase JAK1 [K11217; EC 2.7.10.2]
* Jak3 (117721499): tyrosine-protein kinase JAK3 isoform X1 [K11218; EC 2.7.10.2]
* Tyk2 (117713684): non-receptor tyrosine-protein kinase TYK2 [K11219; EC 2.7.10.2]
* Stat1 (117705244): signal transducer and activator of transcription 1-alpha/beta [K11220]
* Stat2 (117696619): signal transducer and activator of transcription 2 isoform X1 [K11221]
* Stat2 (143436356): signal transducer and activator of transcription 2 [K11221]
* Stat4 (117705420): signal transducer and activator of transcription 4 isoform X1 [K11222]
* 117710476: signal transducer and activator of transcription 5A [K11223]
* 117710053: signal transducer and activator of transcription 5B [K11224]
* Stat6 (117696860): signal transducer and activator of transcription 6 [K11225]
* Stat6 (143436317): signal transducer and activator of transcription 6 [K11225]
* Fhl1 (117694156): four and a half LIM domains protein 1 [K14365]
* Pias2 (117719562): E3 SUMO-protein ligase PIAS2 isoform X4 [K16063; EC 2.3.2.-]
* Pias3 (117706858): E3 SUMO-protein ligase PIAS3 isoform X1 [K16064; EC 2.3.2.-]
* Pias4 (143435801): E3 SUMO-protein ligase PIAS4 isoform X1 [K16065; EC 2.3.2.27]
* Pdgfb (117718445): platelet-derived growth factor subunit B [K17386]
* Ptpn2 (117719838): tyrosine-protein phosphatase non-receptor type 2 isoform X1 [K18026; EC 3.1.3.48]
* Il27 (117695893): interleukin 27 subunit alpha [K22629]
* Il31ra (117723818): interleukin 31 receptor subunit alpha [K22630]
* Il20 (117716583): interleukin 20 [K22667]
* Il24 (117716568): interleukin 24 [K22668]
* 117693258: interferon lambda 2/3 [K22669]
* Ifnl3 (117695561): interferon lambda 2/3 [K22669]
* 117702797: cardiotrophin 2 [K24382]
